A KEGG organism pathway
Organism: Thalassotalea fonticola (Prokaryotes > Bacteria > other Gammaproteobacteria > Thalassotalea)
Projected from a reference pathway through KEGG orthologs, so not all of it need apply to this organism.
Only part of this genome's gene assignments is listed here.

## Reaction sequence 1
(1) Pyruvate + Thiamin diphosphate => 2-(alpha-Hydroxyethyl)thiamine diphosphate. Pyruvate + Thiamin diphosphate <=> 2-(alpha-Hydroxyethyl)thiamine diphosphate + CO2 (R00014, EC 1.2.4.1). Catalysed by pyruvate dehydrogenase E1 component: aceE (RI844_10465).
(2) 2-(alpha-Hydroxyethyl)thiamine diphosphate + Enzyme N6-(lipoyl)lysine <=> [Dihydrolipoyllysine-residue acetyltransferase] S-acetyldihydrolipoyllysine + Thiamin diphosphate (R03270, EC 1.2.4.1). Catalysed by pyruvate dehydrogenase E1 component: aceE.
(3) [Dihydrolipoyllysine-residue acetyltransferase] S-acetyldihydrolipoyllysine <=> Acetyl-CoA + Enzyme N6-(dihydrolipoyl)lysine. Acetyl-CoA + Enzyme N6-(dihydrolipoyl)lysine <=> CoA + [Dihydrolipoyllysine-residue acetyltransferase] S-acetyldihydrolipoyllysine (R02569, EC 2.3.1.12). Catalysed by pyruvate dehydrogenase E2 component (dihydrolipoyllysine-residue acetyltransferase): aceF (RI844_10460).
  Alternative to steps 1-3: Pyruvate => Acetyl-CoA. Pyruvate + CoA + NAD+ <=> Acetyl-CoA + CO2 + NADH + H+ (R00209, EC 1.2.1.104). Catalysed by pyruvate dehydrogenase E1 component: aceE; dihydrolipoyl dehydrogenase: lpdA (RI844_10455); pyruvate dehydrogenase E2 component (dihydrolipoyllysine-residue acetyltransferase): aceF.
(4) Enzyme N6-(dihydrolipoyl)lysine <=> Enzyme N6-(lipoyl)lysine. Enzyme N6-(dihydrolipoyl)lysine + NAD+ <=> Enzyme N6-(lipoyl)lysine + NADH + H+ (R07618, EC 1.8.1.4). Catalysed by dihydrolipoyl dehydrogenase: lpdA.

## Further reactions
  (S)-Malate <=> Pyruvate + CO2. (S)-Malate + NADP+ <=> Pyruvate + CO2 + NADPH + H+ (R00216, EC 1.1.1.40). Catalysed by malate dehydrogenase (oxaloacetate-decarboxylating)(NADP+): RI844_09655, RI844_15190.
  Acetyl-CoA <=> Acetyl phosphate. Acetyl-CoA + Orthophosphate <=> CoA + Acetyl phosphate (R00230, EC 2.3.1.8). Catalysed by phosphate acetyltransferase: pta (RI844_05455).
  Oxaloacetate <=> (S)-Malate. (S)-Malate + NAD+ <=> Oxaloacetate + NADH + H+ (R00342, EC 1.1.1.37). Catalysed by malate dehydrogenase: mdh (RI844_17720).
  Pyruvate <=> Phosphoenolpyruvate. ATP + Pyruvate + H2O <=> AMP + Phosphoenolpyruvate + Orthophosphate (R00199, EC 2.7.9.2). Catalysed by pyruvate, water dikinase: ppsA (RI844_03585).
  Phosphoenolpyruvate => Pyruvate. ATP + Pyruvate <=> ADP + Phosphoenolpyruvate (R00200, EC 2.7.1.40). Catalysed by pyruvate kinase: pyk (RI844_04180).
  Acetate <=> Acetyl adenylate. ATP + Acetate <=> Diphosphate + Acetyl adenylate (R00316, EC 6.2.1.1). Catalysed by acetyl-CoA synthetase: acs (RI844_13310), acs (RI844_19120).
  Acetyl adenylate <=> Acetyl-CoA. Acetyl adenylate + CoA <=> AMP + Acetyl-CoA (R00236, EC 6.2.1.1). Catalysed by acetyl-CoA synthetase: acs.
  Acetyl-CoA => (S)-Malate. (S)-Malate + CoA <=> Acetyl-CoA + H2O + Glyoxylate (R00472, EC 2.3.3.9). Catalysed by malate synthase: RI844_11745.
  Acetyl-CoA => Malonyl-CoA. ATP + Acetyl-CoA + HCO3- <=> ADP + Orthophosphate + Malonyl-CoA (R00742, EC 6.4.1.2). Catalysed by acetyl-CoA carboxylase, biotin carboxylase subunit: accC (RI844_16700); acetyl-CoA carboxylase carboxyl transferase subunit beta: accD (RI844_19860); acetyl-CoA carboxylase biotin carboxyl carrier protein: accB (RI844_16705).
  Acetyl-CoA => alpha-Isopropylmalate. alpha-Isopropylmalate + CoA <=> Acetyl-CoA + 3-Methyl-2-oxobutanoic acid + H2O (R01213, EC 2.3.3.13). Catalysed by 2-isopropylmalate synthase: leuA (RI844_09200).
  Oxaloacetate <=> Phosphoenolpyruvate. ATP + Oxaloacetate <=> ADP + Phosphoenolpyruvate + CO2 (R00341, EC 4.1.1.49). Catalysed by phosphoenolpyruvate carboxykinase (ATP): pckA (RI844_15030).
  Phosphoenolpyruvate => Pyruvate. Nucleoside triphosphate + Pyruvate <=> NDP + Phosphoenolpyruvate (R02320, EC 2.7.1.40). Catalysed by pyruvate kinase: pyk.
  Oxaloacetate => Pyruvate. Oxaloacetate + 2 Sodium cation <=> Pyruvate + CO2 + 2 Sodium cation (R12212, EC 7.2.4.2). Catalysed by oxaloacetate decarboxylase (Na+ extruding) subunit alpha: oadA (RI844_07995).
  (S)-Lactate => Pyruvate. (S)-Lactate + 2 Ferricytochrome c <=> Pyruvate + 2 Ferrocytochrome c + 2 H+ (R00196, EC 1.1.2.3). Catalysed by L-lactate dehydrogenase (cytochrome): RI844_06430.
  Acetaldehyde <=> Acetyl-CoA. Acetaldehyde + CoA + NAD+ <=> Acetyl-CoA + NADH + H+ (R00228, EC 1.2.1.10). Catalysed by acetaldehyde dehydrogenase: RI844_19345.
  Acetaldehyde <=> Acetate. Acetaldehyde + NAD+ + H2O <=> Acetate + NADH + H+ (R00710, EC 1.2.1.3). Catalysed by aldehyde dehydrogenase (NAD+): RI844_15275.
  Ethanol <=> Acetaldehyde. Ethanol + NAD+ <=> Acetaldehyde + NADH + H+ (R00754, EC 1.1.1.1). Catalysed by S-(hydroxymethyl)glutathione dehydrogenase / alcohol dehydrogenase: RI844_13285.
  (R)-S-Lactoylglutathione => (R)-Lactate. (R)-S-Lactoylglutathione + H2O <=> Glutathione + (R)-Lactate (R01736, EC 3.1.2.6). Catalysed by hydroxyacylglutathione hydrolase: RI844_01025.
  (R)-S-Lactoylglutathione <=> Methylglyoxal. (R)-S-Lactoylglutathione <=> Glutathione + Methylglyoxal (R02530, EC 4.4.1.5). Catalysed by lactoylglutathione lyase: gloA (RI844_02225).

The pathway described above: Pyruvate metabolism - Thalassotalea fonticola
KEGG pathway tft00620
Class: Metabolism > Carbohydrate metabolism

## Modules complete in this genome
  Phosphate acetyltransferase-acetate kinase pathway, acetyl-CoA => acetate (M00579)
  Pyruvate oxidation, pyruvate => acetyl-CoA (M00307)
